methylglyoxal degradation I

Organism: Daucus carota subsp. Sativus
Source: CarrotCyc enzyme list, placed on PMN pathways by enzyme name (computationally predicted pathway/genome database)

Identifier: PWY-5386
Pathway class: Methylglyoxal Detoxification
Linked pathways: pyruvate -> pyruvate decarboxylation to acetyl CoA; methylglyoxal -> L-threonine degradation III (to methylglyoxal)
Evidence in the reference record: experimental

Summary (from the reference record of this pathway):
General Information: The glyoxalase system consists of two enzymes, lactoylglutathione lyase (glyoxalase I, EC 4.4.1.5) and hydroxyacylglutathione hydrolase (glyoxalase II, EC 3.1.2.6) that act coordinately to convert a variety of α-keto aldehydes into hydroxyacids in the presence of glutathione. Glyoxalase I, a Zn(II) or Ni(II) metalloprotein, is capable of forming (2-hydroxyacyl)-glutathione from a variety of α-ketoaldehydes in the presence of glutathione. These glutathione thiolesters are then hydrolyzed by glyoxalase II to form free hydroxyacids and simultaneously regenerate glutathione. The glyoxalase system has been found in all organisms studied to date; however, its exact role in the cell has still not been clearly defined. Although glyoxalase I and II can utilize a number of 2-oxoaldehydes, the primary physiological substrate of the glyoxalase system appears to be methylglyoxal (MG), a cytotoxic compound formed primarily as a byproduct of carbohydrate and lipid metabolism [PMID 2021650, 7213621, 8805566]. MG is both mutagenic and cytotoxic: it reacts with DNA to form modified guanylate residues and interstrand crosslinks; MG also reacts with proteins to form glycosylamine derivatives of arginine and lysine and hemithioacetals with cysteines. Therefore it has been postulated that one of the main roles of the glyoxalase system is the glutathione-based detoxification of MG.

Reactions in order:
1. methylglyoxal + glutathione => (R)-S-lactoylglutathione (EC 4.4.1.5; GLYOXI-RXN)
   enzyme: glyoxalase I, encoded by DCAR_008161, DCAR_004477, DCAR_028678
   follows step 2
2. (R)-S-lactoylglutathione + H2O => H+ + glutathione + (R)-lactate (EC 3.1.2.6; GLYOXII-RXN)
   enzyme: Hydroxyacylglutathione hydrolase, encoded by DCAR_007255, DCAR_014658, DCAR_023087
3. a ubiquinone + (R)-lactate [in] => a ubiquinol + pyruvate [in] (EC 1.1.5.12; DLACTDEHYDROGFAD-RXN; location: inner membrane (sensu Gram-negative Bacteria))
   enzyme: D-lactate dehydrogenase (quionone), encoded by DCAR_013465

Genes (7): DCAR_008161, DCAR_004477, DCAR_028678, DCAR_007255, DCAR_014658, DCAR_023087, DCAR_013465
